Organism: Mucilaginibacter paludis DSM 18603. Proteins placed by automatic annotation (unreviewed entries).

Member: cysteine desulfurase (EC 2.8.1.7). Genes: iscS (Mucpa_5223, H1Y3E3)
  (sulfur carrier)-H + L-cysteine = (sulfur carrier)-SH + L-alanine [RHEA:43892]

Pathway: iron-sulfur cluster biosynthesis (cofactor biosynthesis) in Mucilaginibacter paludis DSM 18603.
